Organism: Glycine max
Source: MapMan bin assignment (MapMan store resource 533)

Genes assigned to this bin (1):
- HSP23.9 (low molecular weight heat shock protein Hsp23.9)

MapMan bin: Protein homeostasis > protein quality control > smallHsp holdase chaperone activities > class-M-I protein
Identifier: 19.1.8.8
Parent bin: Protein homeostasis > protein quality control > smallHsp holdase chaperone activities
